One subsystem of 1206729.4 (emmamglass/ProbioticsAndWomensHealth), a genome-scale metabolic model of Nocardia exalbida NBRC 100660: 34 reactions and 112 genes.
The model file names no subsystems; reactions are grouped by the subsystem or pathway that their identifiers have in BiGG, VMH, KEGG or MetaCyc, so a group may be only a fragment of its pathway.
Identifiers like acq:AM609_01730 are KEGG genes, often of other species, which seem to stand in for this genome's matching genes.

1. Phenylalanine Transaminase, EC 2.6.1.1, 2.6.1.5, 2.6.1.57
   Phenylpyruvate + L-Glutamate ⇌ L-Phenylalanine + 2-Oxoglutarate  (cytosol)
   Genes: acq:AM609_01730 or noz:DMB37_32795 or afu:AF_2366 or nfa:NFA_16320 or pmut:DPM13_18890 or noz:DMB37_20015 or noz:DMB37_22025

2. L-Phenylalanine Carboxy-Lyase (Phenylethylamine-Forming), EC 4.1.1.28, 4.1.1.53
   L-Phenylalanine + H+ → Phenethylamine + CO2  (cytosol)
   Genes: mag:amb2852

3. Aminephen-Rxn.P, EC 1.4.3.21, 1.4.3.4, 1.4.3.6
   Phenethylamine + H2O + O2 → alpha-Tolualdehyde + NH3 + H2O2  (cytosol)
   Genes: noz:DMB37_27810 or roa:Pd630_LPD05929

4. Phenylethylalcohol:NAD+ oxidoreductase, EC 1.1.1.1, 1.1.1.90
   NADH + H+ + alpha-Tolualdehyde ⇌ 2-phenylethanol + NAD  (cytosol)
   Genes: nno:NONO_c46470

5. Aldehyde Dehydrogenase (Phenylacetaldehyde, Nad), EC 1.2.1.39, 1.2.1.5
   H2O + NAD + alpha-Tolualdehyde ⇌ NADH + H+ + PACT  (cytosol)
   Genes: roa:Pd630_LPD05887 or rha:RHA1_ro01724

6. Phenylacetate-Coa Ligase, EC 6.2.1.30
   PACT + ATP + CoA → PPi + AMP + 2 H+ + Phenylacetyl-CoA  (cytosol)
   Genes: hhc:M911_02360 or dov:DSCO28_35770 or dwd:DSCW_47150 or nod:FOH10_06640 or dalk:DSCA_28400

7. R09840, EC 3.1.2.-
   Phenylacetyl-CoA + H2O → 2-phenylacetate + CoA + H+  (cytosol)
   Genes: das:Daes_2439 or nbr:O3I_038370 or nod:FOH10_06810

8. Phenylacetyl-Coa:Oxygen Oxidoreductase (1,2-Epoxidizing), EC 1.14.13.149
   NADPH + O2 + H+ + Phenylacetyl-CoA → H2O + NADP + 2-(1,2-Epoxy-1,2-dihydrophenyl)acetyl-CoA  (cytosol)
   Genes: psf:PSE_2432 or pcz:PCL1606_12460 or ndk:I601_2864 or kfl:Kfla_2974 or npn:JI59_20045 or aeb:C6I20_03080

9. phenylacetyl-CoA:quinone oxidoreductase, EC 1.17.5.1
   2 Chinone + H2O + Phenylacetyl-CoA ⇌ Phenylglyoxylyl-CoA + 2 Quinol  (cytosol)
   Genes: azi:AzCIB_2846

10. phenylglyoxylyl-CoA hydrolase, EC 3.1.2.25
   H2O + Phenylglyoxylyl-CoA → Benzoylformate + CoA + H+  (cytosol)
   Genes: azi:AzCIB_2846

11. 2-phenylacetamide amidohydrolase, EC 3.5.1.4
   2-Phenylacetamide + H2O + H+ ⇌ NH3 + PACT  (cytosol)
   Genes: noz:DMB37_27875 or nah:F5544_23180 or vei:Veis_0353 or nod:FOH10_15260 or nbr:O3I_002170 or lagg:B0E33_10030 or noz:DMB37_37920 or noz:DMB37_30450 or splu:LK06_001745

12. Aldehyde:NADP+ oxidoreductase, EC 1.2.1.5
   H2O + NADP + alpha-Tolualdehyde ⇌ NADPH + H+ + PACT  (cytosol)
   Genes: roa:Pd630_LPD05887 or rha:RHA1_ro01724

13. L-Phenylalanine:Oxygen Oxidoreductase (Decarboxylating), EC 1.11.1.21, 1.11.1.7, 1.13.12.9
   O2 + L-Phenylalanine → H2O + CO2 + 2-Phenylacetamide  (cytosol)
   Genes: nbr:O3I_018595

14. L-Phenylalanine,Tetrahydrobiopterin:Oxygen Oxidoreductase (4-Hydroxylating), EC 1.14.16.1
   Tetrahydrobiopterin + O2 + L-Phenylalanine → H2O + L-Tyrosine + Dihydrobiopterin  (cytosol)
   Genes: nbr:O3I_005335

15. trans-Cinnamate,NADH:oxygen oxidoreductase (2,3-hydroxylating), EC 1.14.12.19
   (E)-Cinnamate + NADH + O2 + H+ → cis-3-(3-Carboxyethenyl)-3,5-cyclohexadiene-1,2-diol + NAD  (cytosol)
   Genes: ncy:NOCYR_4855 or nbr:O3I_008695 or now:GBF35_13925 or xyl:ET495_11225

16. 3-Hydroxyadipyl-Coa Dehydrogenase, EC 1.1.1.157, 1.1.1.35
   (3S)-3-Hydroxyadipyl-CoA + NAD ⇌ NADH + H+ + 3-Oxoadipyl-CoA  (cytosol)
   Genes: tmo:TMO_c0211 or gta:BCM27_04455 or ncy:NOCYR_5050 or nsr:NS506_02286 or nfa:NFA_2860

17. Succinyl-CoA:acetyl-CoA C-acyltransferase, EC 2.3.1.-, 2.3.1.16, 2.3.1.174
   Succinyl-CoA + Acetyl-CoA ⇌ 3-Oxoadipyl-CoA + CoA  (cytosol)
   Genes: noz:DMB37_13720 or rcr:NCTC10994_03027 or nad:NCTC11293_01770 or nbr:O3I_032645 or noz:DMB37_20165 or nno:NONO_c43390

18. 2,3-Dehydroadipyl-Coa Hydratase, EC 4.2.1.17
   (3S)-3-Hydroxyadipyl-CoA ⇌ 5-Carboxy-2-pentenoyl-CoA + H2O  (cytosol)
   Genes: ncy:NOCYR_2331 or sok:D0B54_16600 or noz:DMB37_27015 or dex:HWD60_13890 or nno:NONO_c40380 or noz:DMB37_11080 or nbr:O3I_037745 or nfa:NFA_5100 or noz:DMB37_23085 or mmi:MMAR_4758 or sphr:BSY17_3460 or noz:DMB37_27000 or noz:DMB37_24755 or nfr:ERS450000_04545 or ntp:CRH09_24410 or cwo:Cwoe_3837 or ncy:NOCYR_0541 or ncy:NOCYR_5306 or nsl:BOX37_18305 or nbr:O3I_002770 or rcr:NCTC10994_00943 or nfr:ERS450000_03402 or nsl:BOX37_18470 or nfa:NFA_2860

19. 3-oxo-5,6-dehydrosuberyl-CoA thiolase, EC 2.3.1.16
   (5Z)-7-carboxy-3-oxohept-5-enoyl-CoA + CoA ⇌ Acetyl-CoA + 5-Carboxy-2-pentenoyl-CoA  (cytosol)
   Genes: gph:GEMMAAP_17180 or psuu:Psuf_001480 or sen:SACE_1028 or pstg:E8M01_05700 or noz:DMB37_10505 or aad:TC41_0813 or bbm:BN115_3937 or brc:BCCGELA001_11690 or nfa:NFA_41970 or aalg:AREALGSMS7_02917

20. Acetaldehyde Dehydrogenase (Acetylating), EC 1.2.1.10
   NAD + CoA + Acetaldehyde ⇌ NADH + Acetyl-CoA + H+  (cytosol)
   Genes: nfa:NFA_4660 or rop:ROP_pROB02-02250

21. 4-Hydroxy-2-Oxopentanoate Pyruvate-Lyase (Acetaldehyde-Forming), EC 4.1.3.39
   Pyruvate + Acetaldehyde ⇌ 4-Hydroxy-2-oxovalerate  (cytosol)
   Genes: nfa:NFA_4670 or nno:NONO_c51400

22. 2-oxopent-4-enoate hydratase, EC 4.2.1.80
   Oxopent-4-enoate + H2O ⇌ 4-Hydroxy-2-oxovalerate  (cytosol)
   Genes: nno:NONO_c51380 or nfa:NFA_4650

23. N-Benzoylglycine amidohydrolase, EC 3.5.1.32
   Hippurate + H2O ⇌ Benzoate + Glycine  (cytosol)
   Genes: bcn:Bcen_3600

24. 3-(3-Hydroxyphenyl)Propanoate,Nadh:Oxygen Oxidoreductase (2-Hydroxylating), EC 1.14.13.127
   Dihydro-3-coumaric acid + NADH + O2 + H+ → 2,3-Dihydroxyphenylpropanoate + H2O + NAD  (cytosol)
   Genes: bpsl:WS57_22695 or mnv:MNVI_10150 or bdl:AK34_2146 or rav:AAT18_26405 or nbr:O3I_029850 or noa:BKM31_20715 or nad:NCTC11293_04254 or scb:SCAB_15001 or pig:EGT29_17510

25. 2,3-dihydroxypheylpropionate 1,2-dioxygenase, EC 1.13.11.16
   O2 + 2,3-Dihydroxyphenylpropanoate → H+ + 2-Hydroxy-6-oxonona-2,4-diene-1,9-dioate  (cytosol)
   Genes: mmal:CKJ54_03680

26. 2-Hydroxy-6-Oxonona-2,4-Diene-1,9-Dioate Succinylhydrolase, EC 3.7.1.-, 3.7.1.14
   2-Hydroxy-6-oxonona-2,4-diene-1,9-dioate + H2O → Succinate + H+ + Oxopent-4-enoate  (cytosol)
   Genes: mgi:Mflv_2400 or mnv:MNVI_09560 or bcen:DM39_4969

27. (2E)-3-(3-Hydroxyphenyl)Prop-2-Enoate,Nadh:Oxygen Oxidoreductase (2-Hydroxylating), EC 1.14.13.127
   3-Coumaric acid + NADH + O2 + H+ → 2,3-dihydroxicinnamic acid + H2O + NAD  (cytosol)
   Genes: bpsl:WS57_22695 or mnv:MNVI_10150 or bdl:AK34_2146 or rav:AAT18_26405 or nbr:O3I_029850 or noa:BKM31_20715 or nad:NCTC11293_04254 or scb:SCAB_15001 or pig:EGT29_17510

28. 2,3-dihydroxycinnamate 1,2-dioxygenase, EC 1.13.11.16
   O2 + 2,3-dihydroxicinnamic acid → 2-Hydroxy-6-ketononatrienedioate + H+  (cytosol)
   Genes: mmal:CKJ54_03680

29. 2-hydroxy-6-ketononotrienedioate hydrolase, EC 3.7.1.-, 3.7.1.14
   2-Hydroxy-6-ketononatrienedioate + H2O → Oxopent-4-enoate + H+ + Fumarate  (cytosol)
   Genes: mgi:Mflv_2400 or mnv:MNVI_09560 or bcen:DM39_4969

30. 2-(1,2-Epoxy-1,2-Dihydrophenyl)Acetyl-Coa Isomerase, EC 5.3.3.18
   2-Oxepin-2(3H)-ylideneacetyl-CoA → 2-(1,2-Epoxy-1,2-dihydrophenyl)acetyl-CoA  (cytosol)
   Genes: gph:GEMMAAP_17180 or psuu:Psuf_001480 or sen:SACE_1028 or pstg:E8M01_05700 or noz:DMB37_10505 or aad:TC41_0813 or bbm:BN115_3937 or brc:BCCGELA001_11690 or nfa:NFA_41970 or aalg:AREALGSMS7_02917

31. Caffeoyl-CoA O-methyltransferase, EC 2.1.1.104
   Caffeoyl-CoA + S-Adenosyl-L-methionine ⇌ Feruloyl-CoA + S-Adenosyl-homocysteine + H+  (cytosol)
   Genes: kit:CFP65_2063 or rca:Rcas_1933 or mhd:Marky_1547

32. Phenylpyruvate Dioxygenase, EC 1.13.11.27
   O2 + Phenylpyruvate → 2-Hydroxyphenylacetate + CO2  (cytosol)
   Genes: ncy:NOCYR_4865

33. Phenylpropanoate:NAD+ delta2-oxidoreductase, EC 1.3.1.31
   NADH + H+ + (E)-Cinnamate ⇌ Phenylpropanoate + NAD  (cytosol)
   Genes: eav:EH197_02365

34. 3-phenylpropanoate,NADH:oxygen oxidoreductase (2,3-hydroxylating), EC 1.14.12.19
   Phenylpropanoate + NADH + O2 + H+ → cis-3-(3-carboxyethyl)-3,5-cyclohexadiene-1,2-diol + NAD  (cytosol)
   Genes: ncy:NOCYR_4855 or nbr:O3I_008695 or now:GBF35_13925 or xyl:ET495_11225

Subsystem: Phenylalanine metabolism